AMP biosynthesis via de novo pathway in Neomoorella glycerini

Class: Purine metabolism. Proteins placed by automatic annotation (unreviewed entries).

Sub-pathway: AMP from IMP
Step 1 of 2: adenylosuccinate synthase (EC 6.3.4.4). Genes: purA (MGLY_09580, A0A6I5ZPC0)
  IMP + L-aspartate + GTP = N(6)-(1,2-dicarboxyethyl)-AMP + GDP + phosphate + 2 H(+) [RHEA:15753]
Step 2 of 2: adenylosuccinate lyase (EC 4.3.2.2). Genes: purB (MGLY_06340, A0A6I5ZN87)
  (2S)-2-[5-amino-1-(5-phospho-beta-D-ribosyl)imidazole-4-carboxamido]succinate = 5-amino-1-(5-phospho-beta-D-ribosyl)imidazole-4-carboxamide + fumarate [RHEA:23920]
  N(6)-(1,2-dicarboxyethyl)-AMP = fumarate + AMP [RHEA:16853]
